# Protein homeostasis > protein quality control > ER Quality Control (ERQC) machinery > calnexin/calreticulin chaperone system > alpha-1,2 exomannosidase (MNL)

Organism: Oryza sativa Japonica Group
Source: MapMan bin assignment (MapMan store resource 541)

Genes assigned to this bin (2):
- LOC4327149 (alpha-mannosidase I MNS4)
- LOC4330685 (alpha-mannosidase I MNS5)

Identifier: 19.1.1.1.4
Parent bin: Protein homeostasis > protein quality control > ER Quality Control (ERQC) machinery > calnexin/calreticulin chaperone system
